Coenzyme A biosynthesis in Sediminihabitans luteus

Class: Cofactor biosynthesis. Proteins placed by automatic annotation (unreviewed entries).

Sub-pathway: CoA from (R)-pantothenate
Step 1 of 5: pantothenate kinase (EC 2.7.1.33). Genes: coaA (CLV28_0441, A0A2M9CZA7)
  (R)-pantothenate + ATP = (R)-4'-phosphopantothenate + ADP + H(+) [RHEA:16373]
Step 3 of 5: phosphopantothenoylcysteine decarboxylase (EC 4.1.1.36); phosphopantothenate--cysteine ligase (CTP) (EC 6.3.2.5). Genes: coaBC (CLV28_1711, A0A2M9CQQ4)
  N-[(R)-4-phosphopantothenoyl]-L-cysteine + H(+) = (R)-4'-phosphopantetheine + CO2 [RHEA:16793]
  (R)-4'-phosphopantothenate + L-cysteine + CTP = N-[(R)-4-phosphopantothenoyl]-L-cysteine + CMP + diphosphate + H(+) [RHEA:19397]
Step 4 of 5: pantetheine-phosphate adenylyltransferase (EC 2.7.7.3). Genes: coaD (CLV28_1295, A0A2M9CPJ2)
  (R)-4'-phosphopantetheine + ATP + H(+) = 3'-dephospho-CoA + diphosphate [RHEA:19801]
Step 5 of 5: dephospho-CoA kinase (EC 2.7.1.24). Genes: coaE (CLV28_1816, A0A2M9CR51)
  3'-dephospho-CoA + ATP = ADP + CoA + H(+) [RHEA:18245]
